# Glycerophospholipid metabolism - Pseudoalteromonas tetraodonis
KEGG pathway ptd00564
Organism: Pseudoalteromonas tetraodonis (Prokaryotes > Bacteria > other Gammaproteobacteria > Pseudoalteromonas)
Derived from the reference map by orthology, which does not show that the pathway is active here.
Class: Metabolism > Lipid metabolism

Phosphatidylethanolamine (PE) biosynthesis, PA => PS => PE (module M00093, complete in this genome)
Step 1: Phosphatidate => CDP-diacylglycerol. CTP + Phosphatidate <=> Diphosphate + CDP-diacylglycerol (R01799, EC 2.7.7.41). Catalysed by phosphatidate cytidylyltransferase: cdsA (PTET_a2371).
Step 2: CDP-diacylglycerol => Phosphatidylserine. CDP-diacylglycerol + L-Serine <=> CMP + Phosphatidylserine (R01800, EC 2.7.8.8). Catalysed by CDP-diacylglycerol---serine O-phosphatidyltransferase: pssA (PTET_a1518).
Step 3: Phosphatidylserine => Phosphatidylethanolamine. Phosphatidylserine <=> Phosphatidylethanolamine + CO2 (R02055, EC 4.1.1.65). Catalysed by phosphatidylserine decarboxylase: psd (PTET_a0399).

Further reactions
1,2-Diacyl-sn-glycerol => Phosphatidate. ATP + 1,2-Diacyl-sn-glycerol <=> ADP + Phosphatidate (R02240, EC 2.7.1.107). Catalysed by diacylglycerol kinase (ATP): dgkA (PTET_a0262).
Phosphatidylcholine => 1-Acyl-sn-glycero-3-phosphocholine. Phosphatidylcholine + H2O <=> 1-Acyl-sn-glycero-3-phosphocholine + Fatty acid (R01315, EC 3.1.1.4). Catalysed by phospholipase A1/A2: pldA (PTET_a0201).
Phosphatidylcholine => 2-Acyl-sn-glycero-3-phosphocholine. Phosphatidylcholine + H2O <=> 2-Acyl-sn-glycero-3-phosphocholine + Fatty acid (R01316, EC 3.1.1.32). Catalysed by phospholipase A1/A2: pldA.
sn-Glycero-3-phosphocholine => sn-Glycerol 3-phosphate + Choline. sn-Glycero-3-phosphocholine + H2O <=> Choline + sn-Glycerol 3-phosphate (R01030, EC 3.1.4.46). Catalysed by glycerophosphoryl diester phosphodiesterase: glpQ (PTET_a0582), glpQ (PTET_a1078).
sn-Glycerol 3-phosphate <=> Glycerone phosphate. sn-Glycerol 3-phosphate + NAD+ <=> Glycerone phosphate + NADH + H+ (R00842, EC 1.1.1.94). Catalysed by glycerol-3-phosphate dehydrogenase (NAD(P)+): gpsA (PTET_a3113).
1-Acyl-sn-glycerol 3-phosphate => Phosphatidate. Phosphatidate + CoA <=> 1-Acyl-sn-glycerol 3-phosphate + Acyl-CoA (R02241, EC 2.3.1.51). Catalysed by 1-acyl-sn-glycerol-3-phosphate acyltransferase: plsC (PTET_a2928).
sn-Glycerol 3-phosphate <=> Glycerone phosphate. sn-Glycerol 3-phosphate + NADP+ <=> Glycerone phosphate + NADPH + H+ (R00844, EC 1.1.1.94). Catalysed by glycerol-3-phosphate dehydrogenase (NAD(P)+): gpsA.
sn-Glycerol 3-phosphate <=> Glycerone phosphate. sn-Glycerol 3-phosphate + FAD <=> Glycerone phosphate + FADH2 (R00848, EC 1.1.5.3). Catalysed by glycerol-3-phosphate dehydrogenase: glpA (PTET_a0216).
sn-Glycerol 3-phosphate => 1-Acyl-sn-glycerol 3-phosphate. sn-Glycerol 3-phosphate + Acyl-CoA <=> 1-Acyl-sn-glycerol 3-phosphate + CoA (R00851, EC 2.3.1.15). Catalysed by glycerol-3-phosphate O-acyltransferase: plsB (PTET_a0161).
sn-Glycerol 3-phosphate => 1-Acyl-sn-glycerol 3-phosphate. Acyl phosphate + sn-Glycerol 3-phosphate <=> 1-Acyl-sn-glycerol 3-phosphate + Orthophosphate (R12241, EC 2.3.1.275). Catalysed by acyl phosphate:glycerol-3-phosphate acyltransferase: plsY (PTET_a0882).
Phosphatidylserine => 2-Acyl-sn-glycero-3-phosphoserine. Phosphatidylserine + H2O <=> 2-Acyl-sn-glycero-3-phosphoserine + Fatty acid (R04034, EC 3.1.1.32). Catalysed by phospholipase A1/A2: pldA.
Phosphatidylethanolamine => 1-Acyl-sn-glycero-3-phosphoethanolamine. Phosphatidylethanolamine + H2O <=> 1-Acyl-sn-glycero-3-phosphoethanolamine + Fatty acid (R02053, EC 3.1.1.4). Catalysed by phospholipase A1/A2: pldA.
sn-Glycero-3-phosphoethanolamine => Ethanolamine + sn-Glycerol 3-phosphate. sn-Glycero-3-phosphoethanolamine + H2O <=> Ethanolamine + sn-Glycerol 3-phosphate (R01470, EC 3.1.4.46). Catalysed by glycerophosphoryl diester phosphodiesterase: glpQ.
Phosphatidylethanolamine => 2-Acyl-sn-glycero-3-phosphoethanolamine. Phosphatidylethanolamine + H2O <=> 2-Acyl-sn-glycero-3-phosphoethanolamine + Fatty acid (R02054, EC 3.1.1.32). Catalysed by phospholipase A1/A2: pldA.
CDP-diacylglycerol => Phosphatidylglycerophosphate. CDP-diacylglycerol + sn-Glycerol 3-phosphate <=> CMP + Phosphatidylglycerophosphate (R01801, EC 2.7.8.5). Catalysed by CDP-diacylglycerol---glycerol-3-phosphate 3-phosphatidyltransferase: pgsA (PTET_a1284).
Phosphatidylglycerophosphate => Phosphatidylglycerol. Phosphatidylglycerophosphate + H2O <=> Phosphatidylglycerol + Orthophosphate (R02029, EC 3.1.3.27). Catalysed by phosphatidylglycerophosphatase A: pgpA (PTET_a0766).

Other genes on the map
pldB (PTET_a3109): lysophospholipase [K01048; EC 3.1.1.5]

Modules complete in this genome
Phosphatidylethanolamine (PE) biosynthesis, PA => PS => PE (M00093)
